Pyrimidine metabolism - Colletotrichum destructivum
KEGG pathway cdet00240
Organism: Colletotrichum destructivum (Eukaryotes > Fungi > Ascomycetes > Sordariomycetes)
Genes are placed on KEGG's reference pathway by orthology. The organism may not use every step.
Class: Metabolism > Nucleotide metabolism

[Pyrimidine deoxyribonucleotide biosynthesis, UDP => dTTP (module M00938, complete in this genome)]
1. UDP => dUDP. dUDP + Thioredoxin disulfide + H2O <=> Thioredoxin + UDP (R02018, EC 1.17.4.1). Catalysed by ribonucleoside-diphosphate reductase subunit M1: CDEST_06558 (87943061); ribonucleoside-diphosphate reductase subunit M2: CDEST_00784 (87937287).
2. dUDP <=> dUTP. ATP + dUDP <=> ADP + dUTP (R02331, EC 2.7.4.6). Catalysed by nucleoside-diphosphate kinase: CDEST_04398 (87940901).
3. dUTP => dUMP. dUTP + H2O <=> dUMP + Diphosphate (R02100, EC 3.6.1.23). Catalysed by dUTP diphosphatase: CDEST_02836 (87939339).
4. dUMP => dTMP. dUMP + 5,10-Methylenetetrahydrofolate <=> Dihydrofolate + dTMP (R02101, EC 2.1.1.45). Catalysed by thymidylate synthase: CDEST_10690 (87947190).
5. dTMP => dTDP. ATP + dTMP <=> ADP + dTDP (R02094, EC 2.7.4.9). Catalysed by dTMP kinase: CDEST_04100 (87940603).
6. dTDP <=> dTTP. ATP + dTDP <=> ADP + dTTP (R02093, EC 2.7.4.6). Catalysed by nucleoside-diphosphate kinase: CDEST_04398.

[Pyrimidine ribonucleotide biosynthesis, UMP => UDP/UTP,CDP/CTP (module M00052, complete in this genome)]
1. UMP <=> UDP. ATP + UMP <=> ADP + UDP (R00158, EC 2.7.4.14). Catalysed by UMP-CMP kinase: CDEST_02866 (87939369).
2. UDP <=> UTP. ATP + UDP <=> ADP + UTP (R00156, EC 2.7.4.6). Catalysed by nucleoside-diphosphate kinase: CDEST_04398.
3. UTP => CTP. ATP + UTP + Ammonia <=> ADP + Orthophosphate + CTP (R00571, EC 6.3.4.2). Catalysed by CTP synthase: CDEST_10369 (87946871). Alternatively: ATP + UTP + L-Glutamine + H2O <=> ADP + Orthophosphate + CTP + L-Glutamate (R00573, EC 6.3.4.2). Catalysed by CTP synthase: CDEST_10369.
4. CTP <=> CDP. ATP + CDP <=> ADP + CTP (R00570, EC 2.7.4.6). Catalysed by nucleoside-diphosphate kinase: CDEST_04398.

[Deoxyribonucleotide biosynthesis, ADP/GDP/CDP/UDP => dATP/dGTP/dCTP/dUTP (module M00053, complete in this genome)]
1. ADP => dADP. dADP + Thioredoxin disulfide + H2O <=> Thioredoxin + ADP (R02017, EC 1.17.4.1). Catalysed by ribonucleoside-diphosphate reductase subunit M1: CDEST_06558; ribonucleoside-diphosphate reductase subunit M2: CDEST_00784.
2. dADP => dATP. ATP + dADP <=> ADP + dATP (R01137, EC 2.7.4.6). Catalysed by nucleoside-diphosphate kinase: CDEST_04398.
3. New starting compound: GDP => dGDP. dGDP + Thioredoxin disulfide + H2O <=> GDP + Thioredoxin (R02019, EC 1.17.4.1). Catalysed by ribonucleoside-diphosphate reductase subunit M1: CDEST_06558; ribonucleoside-diphosphate reductase subunit M2: CDEST_00784.
4. dGDP => dGTP. ATP + dGDP <=> ADP + dGTP (R01857, EC 2.7.4.6). Catalysed by nucleoside-diphosphate kinase: CDEST_04398.
5. New starting compound: CDP => dCDP. dCDP + Thioredoxin disulfide + H2O <=> Thioredoxin + CDP (R02024, EC 1.17.4.1). Catalysed by ribonucleoside-diphosphate reductase subunit M1: CDEST_06558; ribonucleoside-diphosphate reductase subunit M2: CDEST_00784.
6. dCDP <=> dCTP. ATP + dCDP <=> ADP + dCTP (R02326, EC 2.7.4.6). Catalysed by nucleoside-diphosphate kinase: CDEST_04398.
7. New starting compound: UDP => dUDP. Reaction R02018 (CDEST_06558, CDEST_00784), as in step 1 of module M00938.
8. dUDP <=> dUTP. Reaction R02331 (CDEST_04398), as in step 2 of module M00938.

[De novo pyrimidine biosynthesis, glutamine (+ PRPP) => UMP (module M00051, partly present)]
1. L-Glutamine => Carbamoyl phosphate. 2 ATP + L-Glutamine + HCO3- + H2O <=> 2 ADP + Orthophosphate + L-Glutamate + Carbamoyl phosphate (R00575, EC 6.3.5.5). Catalysed by carbamoyl-phosphate synthase large subunit: CDEST_02886 (87939389); carbamoyl-phosphate synthase small subunit: CDEST_05245 (87941748); carbamoyl-phosphate synthase / aspartate carbamoyltransferase: CDEST_08502 (87945005).
2. Carbamoyl phosphate => N-Carbamoyl-L-aspartate. Carbamoyl phosphate + L-Aspartate <=> Orthophosphate + N-Carbamoyl-L-aspartate (R01397, EC 2.1.3.2). Catalysed by carbamoyl-phosphate synthase / aspartate carbamoyltransferase: CDEST_08502.
3. N-Carbamoyl-L-aspartate <=> (S)-Dihydroorotate. (S)-Dihydroorotate + H2O <=> N-Carbamoyl-L-aspartate (R01993, EC 3.5.2.3). Catalysed by dihydroorotase: CDEST_13707 (87950207).
4. (S)-Dihydroorotate <=> Orotate. (S)-Dihydroorotate + Fumarate <=> Orotate + Succinate (R01867, EC 1.3.98.1). Catalysed by dihydroorotate dehydrogenase (fumarate): CDEST_13762 (87950262). Alternatively: (S)-Dihydroorotate + Quinone <=> Orotate + Hydroquinone (R01868, EC 1.3.5.2). Catalysed by dihydroorotate dehydrogenase: CDEST_10586 (87947086).
5. Orotate + 5-Phospho-alpha-D-ribose 1-diphosphate <=> Orotidine 5'-phosphate. Orotidine 5'-phosphate + Diphosphate <=> Orotate + 5-Phospho-alpha-D-ribose 1-diphosphate (R01870, EC 2.4.2.10). Catalysed by orotate phosphoribosyltransferase: CDEST_05149 (87941652); uridine monophosphate synthetase: CDEST_06578 (87943081).
6. Orotidine 5'-phosphate => UMP. Orotidine 5'-phosphate <=> UMP + CO2 (R00965, EC 4.1.1.23). Catalysed by uridine monophosphate synthetase: CDEST_06578.

[Further reactions]
5,6-Dihydrouracil <=> 3-Ureidopropionate. 5,6-Dihydrouracil + H2O <=> 3-Ureidopropionate (R02269, EC 3.5.2.2). Catalysed by dihydropyrimidinase: CDEST_14315 (87950815).
(R)-5,6-Dihydrothymine <=> (R)-3-Ureidoisobutyrate. (R)-5,6-Dihydrothymine + H2O <=> (R)-3-Ureidoisobutyrate (R03055, EC 3.5.2.2). Catalysed by dihydropyrimidinase: CDEST_14315.
3-Oxopropanoate => 3-Hydroxypropanoate. 3-Hydroxypropanoate + NADP+ <=> 3-Oxopropanoate + NADPH + H+ (R09289, EC 1.1.1.-). Catalysed by 3-hydroxy acid dehydrogenase / malonic semialdehyde reductase: CDEST_08417 (87944920).
Uracil => UMP. UMP + Diphosphate <=> Uracil + 5-Phospho-alpha-D-ribose 1-diphosphate (R00966, EC 2.4.2.9). Catalysed by uracil phosphoribosyltransferase: CDEST_00318 (87936821), CDEST_05046 (87941549).
Uridine => UMP. ATP + Uridine <=> ADP + UMP (R00964, EC 2.7.1.48). Catalysed by uridine kinase: CDEST_05498 (87942001).
Uracil <=> Pseudouridine 5'-phosphate. Uracil + D-Ribose 5-phosphate <=> Pseudouridine 5'-phosphate + H2O (R01055, EC 4.2.1.70). Catalysed by pseudouridylate synthase / pseudouridine kinase: CDEST_03037 (87939540).
Uridine => UMP. UTP + Uridine <=> UDP + UMP (R00967). Catalysed by uridine kinase: CDEST_05498.
Uridine => UMP. GTP + Uridine <=> GDP + UMP (R00968, EC 2.7.1.48). Catalysed by uridine kinase: CDEST_05498.
Uridine => UMP. ITP + Uridine <=> IDP + UMP (R00970). Catalysed by uridine kinase: CDEST_05498.
Uridine => Uracil. Uridine + H2O <=> Uracil + D-Ribose (R01080, EC 3.2.2.3). Catalysed by uridine nucleosidase: CDEST_02933 (87939436).
Uridine => UMP. dGTP + Uridine <=> dGDP + UMP (R01880). Catalysed by uridine kinase: CDEST_05498.
Uridine => UMP. dTTP + Uridine <=> dTDP + UMP (R02097). Catalysed by uridine kinase: CDEST_05498.
Uridine => UMP. dCTP + Uridine <=> dCDP + UMP (R02327). Catalysed by uridine kinase: CDEST_05498.
Uridine => UMP. dUTP + Uridine <=> dUDP + UMP (R02332). Catalysed by uridine kinase: CDEST_05498.
dUMP => dUDP. ATP + dUMP <=> ADP + dUDP (R02098, EC 2.7.4.9). Catalysed by dTMP kinase: CDEST_04100.
dUMP => Deoxyuridine. dUMP + H2O <=> Deoxyuridine + Orthophosphate (R02102, EC 3.1.3.89). Catalysed by 5'-deoxynucleotidase: CDEST_10559 (87947059).
dTMP => Thymidine. dTMP + H2O <=> Thymidine + Orthophosphate (R01569, EC 3.1.3.89). Catalysed by 5'-deoxynucleotidase: CDEST_10559.
dTTP => dTMP. dTTP + H2O <=> dTMP + Diphosphate (R11323, EC 3.6.1.-). Catalysed by nucleoside triphosphate pyrophosphatase: CDEST_12297 (87948797).
UTP => UMP. UTP + H2O <=> UMP + Diphosphate (R00662, EC 3.6.1.-). Catalysed by nucleoside triphosphate pyrophosphatase: CDEST_12297.
CTP => CMP. CTP + H2O <=> CMP + Diphosphate (R00515, EC 3.6.1.-). Catalysed by nucleoside triphosphate pyrophosphatase: CDEST_12297.
Cytosine => Uracil. Cytosine + H2O <=> Uracil + Ammonia (R00974, EC 3.5.4.1). Catalysed by cytosine/creatinine deaminase: CDEST_02856 (87939359).
Cytidine => CMP. ATP + Cytidine <=> ADP + CMP (R00513, EC 2.7.1.48). Catalysed by uridine kinase: CDEST_05498.
Cytidine => CMP. UTP + Cytidine <=> UDP + CMP (R00516). Catalysed by uridine kinase: CDEST_05498.
CMP <=> CDP. ATP + CMP <=> ADP + CDP (R00512, EC 2.7.4.14). Catalysed by UMP-CMP kinase: CDEST_02866.
dCMP => dUMP. dCMP + H2O <=> dUMP + Ammonia (R01663, EC 3.5.4.12). Catalysed by dCMP deaminase: CDEST_13935 (87950435).
dCMP => Deoxycytidine. dCMP + H2O <=> Deoxycytidine + Orthophosphate (R01664, EC 3.1.3.89). Catalysed by 5'-deoxynucleotidase: CDEST_10559.
dCMP <=> dCDP. ATP + dCMP <=> ADP + dCDP (R01665, EC 2.7.4.14). Catalysed by UMP-CMP kinase: CDEST_02866.
2'-Deoxy-5-hydroxymethylcytidine-5'-diphosphate => 2'-Deoxy-5-hydroxymethylcytidine-5'-triphosphate. 2'-Deoxy-5-hydroxymethylcytidine-5'-diphosphate + ATP <=> 2'-Deoxy-5-hydroxymethylcytidine-5'-triphosphate + ADP (R00139, EC 2.7.4.6). Catalysed by nucleoside-diphosphate kinase: CDEST_04398.
Deoxycytidine => Deoxyuridine. Deoxycytidine + H2O <=> Deoxyuridine + Ammonia (R02485, EC 3.5.4.5). Catalysed by cytidine deaminase: CDEST_02868 (87939371).
Cytidine => CMP. GTP + Cytidine <=> GDP + CMP (R00517, EC 2.7.1.48). Catalysed by uridine kinase: CDEST_05498.
Cytidine => CMP. dATP + Cytidine <=> dADP + CMP (R01548). Catalysed by uridine kinase: CDEST_05498.
Cytidine => Uridine. Cytidine + H2O <=> Uridine + Ammonia (R01878, EC 3.5.4.5). Catalysed by cytidine deaminase: CDEST_02868.
Cytidine => CMP. dGTP + Cytidine <=> dGDP + CMP (R02091). Catalysed by uridine kinase: CDEST_05498.
Cytidine => CMP. dCTP + Cytidine <=> dCDP + CMP (R02371). Catalysed by uridine kinase: CDEST_05498.
Cytidine => CMP. dUTP + Cytidine <=> dUDP + CMP (R02372). Catalysed by uridine kinase: CDEST_05498.
5-Methylcytosine => Thymine. 5-Methylcytosine + H2O <=> Thymine + Ammonia (R01411, EC 3.5.4.1). Catalysed by cytosine/creatinine deaminase: CDEST_02856.
Pseudouridine => Pseudouridine 5'-phosphate. ATP + Pseudouridine <=> ADP + Pseudouridine 5'-phosphate (R03315, EC 2.7.1.83). Catalysed by pseudouridylate synthase / pseudouridine kinase: CDEST_03037.

[Modules complete in this genome]
Pyrimidine ribonucleotide biosynthesis, UMP => UDP/UTP,CDP/CTP (M00052)
Deoxyribonucleotide biosynthesis, ADP/GDP/CDP/UDP => dATP/dGTP/dCTP/dUTP (M00053)
Pyrimidine deoxyribonucleotide biosynthesis, UDP => dTTP (M00938)
